# Protein modification > phosphorylation > protein serine/threonine phosphatase superfamily > PPM/PP2C Mn/Mg-dependent phosphatase families > clade A phosphatase

Organism: Glycine max
Source: MapMan bin assignment (PLAZA 5.0)

Genes assigned to this bin (17):
LOC100818568, LOC100812974, LOC100803321, LOC100791754, LOC100796161, LOC100807235, LOC100789207, LOC100805281, LOC100803764, LOC100802159, LOC100793293, LOC100785905, LOC102662702, LOC100807302, LOC100813248, LOC100781388, LOC100776356

Identifier: 18.4.25.2.1
Parent bin: Protein modification > phosphorylation > protein serine/threonine phosphatase superfamily > PPM/PP2C Mn/Mg-dependent phosphatase families
